Organism: Tripterygium wilfordii
Source: MapMan bin assignment (PLAZA 5.0)

Genes assigned to this bin (4):
TWI63G1728, TWI63G1501, TWI32G0367, TWI34G0872

MapMan bin: Protein translocation > nucleus > nucleocytoplasmic transport > GTPase (Ran)
Identifier: 23.5.1.3
Parent bin: Protein translocation > nucleus > nucleocytoplasmic transport
